A KEGG organism pathway
Organism: Moraxella bovis (Prokaryotes > Bacteria > other Gammaproteobacteria > Moraxella)
Genes are placed on KEGG's reference pathway by orthology. The organism may not use every step.

[Genes]
rpoB (DQF64_10880): DNA-directed RNA polymerase subunit beta [K03043; EC 2.7.7.6]
rpoC (DQF64_10875): DNA-directed RNA polymerase subunit beta' [K03046; EC 2.7.7.6]
DQF64_13405: DNA-directed RNA polymerase subunit alpha [K03040; EC 2.7.7.6]
DQF64_09570: DNA-directed RNA polymerase subunit omega [K03060; EC 2.7.7.6]

The pathway described above: RNA polymerase - Moraxella bovis
KEGG pathway mboi03020
Class: Genetic Information Processing > Transcription
